Protein biosynthesis > translation initiation > Pre-Initiation Complex (PIC) module > eIF3 mRNA-to-PIC binding complex > component eIF3h
Beta vulgaris, MapMan bin assignment (PLAZA 5.0)

Identifier: 17.4.1.3.8
Parent bin: Protein biosynthesis > translation initiation > Pre-Initiation Complex (PIC) module > eIF3 mRNA-to-PIC binding complex

Genes assigned to this bin (1):
- EL10Ac3g07395
